Organism: Gossypium hirsutum
Source: MapMan bin assignment (PLAZA 5.0)

Genes assigned to this bin (29):
Gohir.A03G216400, Gohir.A04G134400, Gohir.A08G138100, Gohir.A08G163000, Gohir.A10G197600, Gohir.A11G029100, Gohir.A11G229800, Gohir.A11G229900, Gohir.A12G049800, Gohir.A12G212600, Gohir.A13G009700, Gohir.A13G151800, Gohir.A13G163800, Gohir.D01G131000, Gohir.D02G238000, Gohir.D02G239000, Gohir.D04G177600, Gohir.D08G159300, Gohir.D08G182900, Gohir.D10G204700, Gohir.D11G027600, Gohir.D11G241600, Gohir.D11G241700, Gohir.D12G007400, Gohir.D12G048200,
Gohir.D12G215100, Gohir.D13G010600, Gohir.D13G156200, Gohir.D13G166700

MapMan bin: Solute transport > carrier-mediated transport > APC superfamily > APC family > cationic amino acid transporter (CAT)
Identifier: 24.2.3.5.2
Parent bin: Solute transport > carrier-mediated transport > APC superfamily > APC family
